A KEGG organism pathway
Organism: Actinobacillus suis ATCC 33415 (Prokaryotes > Bacteria > other Gammaproteobacteria > Actinobacillus)
Genes are placed on KEGG's reference pathway by orthology. The organism may not use every step.

[Genes]
ASU1_09285: amino-acid ABC transporter-binding protein [K02424]
ASU1_10640: RNA polymerase sigma factor RpoD [K03086]

The pathway described above: Flagellar assembly - Actinobacillus suis ATCC 33415
KEGG pathway ass02040
Class: Cellular Processes > Cell motility
